A KEGG organism pathway
Organism: Magnetospirillum gryphiswaldense MSR-1 (Prokaryotes > Bacteria > Alphaproteobacteria > Magnetospirillum)
Derived from the reference map by orthology, which does not show that the pathway is active here.

Interactions and regulation (reference wiring, genes placed by orthology):
- Key: -> activation, -| inhibition, => induced expression, =| repressed expression, --- binding, -+- dissociation, ..> indirect effect, -/- lost interaction, ... state change.
- Sulfate/Thiosulfate is linked to the complex of cysA_1 + cysW + cysT (relation type not given)
- Orthophosphate is linked to the complex of pstB_2/pstB_1 + pstA + pstC + pstS group (pstS, pstS1_1, pstS1_2, MSR1_15310 [pstS]) (relation type not given)
- Nitrate/Nitrite/Cyanate is linked to the complex of cmpC + cmpB + nrtA_1 (relation type not given)
- Orthophosphoric monoester is linked to the complex of phnC + phnE + phnD_1 (relation type not given)
- Alkanesulfonate is linked to the complex of ssuB + ssuC_2 + ssuA_1 (relation type not given)
- Spermidine/Putrescine is linked to potD (relation type not given)
- Fe3+ is linked to the complex of fbpC + phnU + idiA_1/idiA_2 (relation type not given)
- Molybdate is linked to the complex of cysA_2 + modB + modA/MSR1_05640 [modA] (relation type not given)
- L-Amino acid is linked to the complex of glnQ_3 + yhdY + glnP + aapJ_3/aapJ_1/aapJ_2 (relation type not given)
- Lipoprotein is linked to the complex of lolD_2/lolD_1 + lolC/lolE (relation type not given)
- Putrescine is linked to the complex of ydcV + potA + potF + potH (relation type not given)
- Lipopolysaccharide is linked to the complex of lptB_7 + lptG + lptF (relation type not given)
- Heme is linked to the complex of ccmA + ccmB + ccmC (relation type not given)
- L-Valine/L-Leucine/L-Isoleucine is linked to the complex of livF_2 group (livF_2, livF_4, livF_5, livF_3, livF_6, livF_7) + lptB_1 group (lptB_1, lptB_3, lptB_4, lptB_5, lptB_6, lptB_2) + livH_6 group (livH_6, livH_8, MSR1_04950 [livM], MSR1_13120 [livM], MSR1_20000 [livM], MSR1_08300 [livM]) + livH_2 group (livH_2, livH_4, livH_5, livH_7, livH_9, livH_3) + livK group (livK, braC_2, braC_3, braC_1, MSR1_04970 [livK], MSR1_17970 [livK], MSR1_21790 [livK], MSR1_13160 [livK], MSR1_20010 [livK], MSR1_08320 [livK]) (relation type not given)
- Urea is linked to the complex of livF_1 + phnT + MSR1_02190 [urtC] + livH_1 + amiC_1 (relation type not given)
- Phospholipid is linked to the complex of glnQ_1/MSR1_05750 [mlaF] + mlaE_1/mlaE_2 + mlaC + mlaD_1/mlaD_2/MSR1_05740 [mlaD] (relation type not given)
- Zinc cation is linked to the complex of znuC + znuB + znuA (relation type not given)
- AI-2/D-Ribose/D-Xylose is linked to rbsB (relation type not given)
- Cobalt ion is linked to the complex of cbiQ/nikQ + cbiM/nikMN + cbiO_1/cbiO_2 + cbiN (relation type not given)
- Nickel is linked to the complex of cbiQ/nikQ + cbiM/nikMN + cbiO_1/cbiO_2 + MSR1_35100 [cbiK] (relation type not given)
- sn-Glycerol 3-phosphate is linked to ugpB (relation type not given)

Genes:
- sbp (MSR1_09970): Sulfate-binding protein precursor [K23163]
- cysT (MSR1_09960): Sulfate transport system permease protein CysT [K02046]
- cysW (MSR1_09950): Sulfate transport system permease protein CysW [K02047]
- cysA_1 (MSR1_09940): Sulfate/thiosulfate import ATP-binding protein CysA [K02045; EC 7.3.2.3]
- nrtA_1 (MSR1_20140): Nitrate transport protein NrtA precursor [K15576]
- cmpB (MSR1_20150): Bicarbonate transport system permease protein CmpB [K15577]
- cmpC (MSR1_20170): Bicarbonate transport ATP-binding protein CmpC [K15578; EC 7.3.2.4]
- ssuA_1 (MSR1_35590): Putative aliphatic sulfonates-binding protein precursor [K15553]
- ssuC_2 (MSR1_35600): Putative aliphatic sulfonates transport permease protein SsuC [K15554]
- ssuB (MSR1_35610): Aliphatic sulfonates import ATP-binding protein SsuB [K15555; EC 7.6.2.14]
- MSR1_05640: Putative binding protein precursor [K02020]
- modA (MSR1_25990): Molybdate-binding periplasmic protein precursor [K02020]
- modB (MSR1_14640): Molybdenum transport system permease protein ModB [K02018]
- cysA_2 (MSR1_14630): Sulfate/thiosulfate import ATP-binding protein CysA [K02017; EC 7.3.2.5]
- idiA_1 (MSR1_03230): Iron deficiency-induced protein A precursor [K02012]
- idiA_2 (MSR1_15050): Iron deficiency-induced protein A precursor [K02012]
- phnU (MSR1_15030): Putative 2-aminoethylphosphonate transport system permease protein PhnU [K02011]
- fbpC (MSR1_15040): Fe(3+) ions import ATP-binding protein FbpC [K02010; EC 7.2.2.7]
- potD (MSR1_20850): Spermidine/putrescine-binding periplasmic protein precursor [K11069]
- potF (MSR1_04550): Putrescine-binding periplasmic protein precursor [K11073]
- ydcV (MSR1_04580): Inner membrane ABC transporter permease protein YdcV [K11074]
- potH (MSR1_04570): Putrescine transport system permease protein PotH [K11075]
- potA (MSR1_04560): Spermidine/putrescine import ATP-binding protein PotA [K11076; EC 7.6.2.16]
- mlaC (MSR1_37000): putative phospholipid-binding protein MlaC precursor [K07323]
- MSR1_05740: mce related protein [K02067]
- mlaD_1 (MSR1_14300): putative phospholipid ABC transporter-binding protein MlaD [K02067]
- mlaD_2 (MSR1_14310): putative phospholipid ABC transporter-binding protein MlaD [K02067]
- mlaE_1 (MSR1_05760): putative phospholipid ABC transporter permease protein MlaE [K02066]
- mlaE_2 (MSR1_07510): putative phospholipid ABC transporter permease protein MlaE [K02066]
- MSR1_05750: putative ABC transporter ATP-binding protein [K02065]
- glnQ_1 (MSR1_07500): Glutamine transport ATP-binding protein GlnQ [K02065]
- rbsB (MSR1_09840): D-ribose-binding periplasmic protein precursor [K10439]
- ugpB (MSR1_21350): sn-glycerol-3-phosphate-binding periplasmic protein UgpB precursor [K05813]
- pstS (MSR1_16590): Phosphate-binding protein PstS precursor [K02040]
- MSR1_15310: PBP superfamily domain protein [K02040]
- pstS1_1 (MSR1_15340): Phosphate-binding protein PstS 1 precursor [K02040]
- pstS1_2 (MSR1_15350): Phosphate-binding protein PstS 1 precursor [K02040]
- pstC (MSR1_16580): Phosphate transport system permease protein PstC [K02037]
- pstA (MSR1_16570): Phosphate transport system permease protein PstA [K02038]
- pstB_2 (MSR1_16560): Phosphate import ATP-binding protein PstB [K02036; EC 7.3.2.1]
- pstB_1 (MSR1_13650): Phosphate import ATP-binding protein PstB [K02036; EC 7.3.2.1]
- phnD_1 (MSR1_01000): Phosphate-import protein PhnD precursor [K02044]
- phnE (MSR1_00990): Phosphate-import permease protein PhnE [K02042]
- phnC (MSR1_01010): Phosphate-import ATP-binding protein PhnC [K02041; EC 7.3.2.2]
- aapJ_3 (MSR1_27620): General L-amino acid-binding periplasmic protein AapJ precursor [K09969]
- aapJ_1 (MSR1_15580): General L-amino acid-binding periplasmic protein AapJ precursor [K09969]
- aapJ_2 (MSR1_21400): General L-amino acid-binding periplasmic protein AapJ precursor [K09969]
- glnP (MSR1_21390): putative glutamine ABC transporter permease protein GlnP [K09970]
- yhdY (MSR1_21380): Inner membrane amino-acid ABC transporter permease protein YhdY [K09971]
- glnQ_3 (MSR1_21370): Glutamine transport ATP-binding protein GlnQ [K09972; EC 7.4.2.1]
- MSR1_04970: hypothetical protein [K01999]
- MSR1_17970: hypothetical protein [K01999]
- MSR1_21790: hypothetical protein [K01999]
- MSR1_13160: hypothetical protein [K01999]
- livK (MSR1_15670): Leucine-specific-binding protein precursor [K01999]
- MSR1_20010: hypothetical protein [K01999]
- braC_2 (MSR1_21720): Leucine-, isoleucine-, valine-, threonine-, and alanine-binding protein precursor [K01999]
- braC_3 (MSR1_32470): Leucine-, isoleucine-, valine-, threonine-, and alanine-binding protein precursor [K01999]
- MSR1_08320: hypothetical protein [K01999]
- braC_1 (MSR1_13970): Leucine-, isoleucine-, valine-, threonine-, and alanine-binding protein precursor [K01999]
- livH_2 (MSR1_04960): High-affinity branched-chain amino acid transport system permease protein LivH [K01997]
- livH_4 (MSR1_13110): High-affinity branched-chain amino acid transport system permease protein LivH [K01997]
- livH_5 (MSR1_19990): High-affinity branched-chain amino acid transport system permease protein LivH [K01997]
- livH_7 (MSR1_21710): High-affinity branched-chain amino acid transport system permease protein LivH [K01997]
- livH_9 (MSR1_32460): High-affinity branched-chain amino acid transport system permease protein LivH [K01997]
- livH_3 (MSR1_08310): High-affinity branched-chain amino acid transport system permease protein LivH [K01997]
- MSR1_04950: leucine/isoleucine/valine transporter permease subunit [K01998]
- MSR1_13120: leucine/isoleucine/valine transporter permease subunit [K01998]
- MSR1_20000: leucine/isoleucine/valine transporter permease subunit [K01998]
- MSR1_08300: leucine/isoleucine/valine transporter permease subunit [K01998]
- livH_6 (MSR1_21700): High-affinity branched-chain amino acid transport system permease protein LivH [K01998]
- livH_8 (MSR1_32450): High-affinity branched-chain amino acid transport system permease protein LivH [K01998]
- lptB_1 (MSR1_04940): Lipopolysaccharide export system ATP-binding protein LptB [K01995]
- lptB_3 (MSR1_13130): Lipopolysaccharide export system ATP-binding protein LptB [K01995]
- lptB_4 (MSR1_19970): Lipopolysaccharide export system ATP-binding protein LptB [K01995]
- lptB_5 (MSR1_21690): Lipopolysaccharide export system ATP-binding protein LptB [K01995]
- lptB_6 (MSR1_32440): Lipopolysaccharide export system ATP-binding protein LptB [K01995]
- lptB_2 (MSR1_08340): Lipopolysaccharide export system ATP-binding protein LptB [K01995]
- livF_2 (MSR1_04930): High-affinity branched-chain amino acid transport ATP-binding protein LivF [K01996]
- livF_4 (MSR1_13140): High-affinity branched-chain amino acid transport ATP-binding protein LivF [K01996]
- livF_5 (MSR1_20020): High-affinity branched-chain amino acid transport ATP-binding protein LivF [K01996]
- livF_3 (MSR1_08330): High-affinity branched-chain amino acid transport ATP-binding protein LivF [K01996]
- livF_6 (MSR1_21680): High-affinity branched-chain amino acid transport ATP-binding protein LivF [K01996]
- livF_7 (MSR1_32430): High-affinity branched-chain amino acid transport ATP-binding protein LivF [K01996]
- amiC_1 (MSR1_02210): Aliphatic amidase expression-regulating protein [K11959]
- livH_1 (MSR1_02200): High-affinity branched-chain amino acid transport system permease protein LivH [K11960]
- MSR1_02190: leucine/isoleucine/valine transporter permease subunit [K11961]
- phnT (MSR1_02180): Putative 2-aminoethylphosphonate import ATP-binding protein PhnT [K11962]
- livF_1 (MSR1_02170): High-affinity branched-chain amino acid transport ATP-binding protein LivF [K11963]
- appA_2 (MSR1_25430): Oligopeptide-binding protein AppA precursor [K13893]
- yejB (MSR1_25440): Inner membrane ABC transporter permease protein YejB [K13894]
- yejE (MSR1_25450): Inner membrane ABC transporter permease protein YejE [K13895]
- gsiA (MSR1_25460): Glutathione import ATP-binding protein GsiA [K13896]
- znuA (MSR1_21320): High-affinity zinc uptake system protein ZnuA precursor [K09815]
- znuB (MSR1_21290): High-affinity zinc uptake system membrane protein ZnuB [K09816]
- znuC (MSR1_21300): Zinc import ATP-binding protein ZnuC [K09817; EC 7.2.2.20]
- cbiN (MSR1_05400): Cobalt transport protein CbiN [K02009]
- cbiM (MSR1_05390): Cobalt transport protein CbiM [K02007]
- nikMN (MSR1_35090): Fused nickel transport protein NikMN [K02007]
- cbiQ (MSR1_05410): Cobalt transport protein CbiQ [K02008]
- nikQ (MSR1_35070): Nickel transport protein NikQ [K02008]
- cbiO_1 (MSR1_05420): Cobalt import ATP-binding protein CbiO [K02006]
- cbiO_2 (MSR1_35060): Cobalt import ATP-binding protein CbiO [K02006]
- MSR1_35100: Nickel uptake substrate-specific transmembrane region [K10094]
- MSR1_35080: hypothetical protein [K16915]
- lolC (MSR1_11570): Lipoprotein-releasing system transmembrane protein LolC [K09808]
- lolE (MSR1_13330): Lipoprotein-releasing system transmembrane protein LolE [K09808]
- lolD_2 (MSR1_13340): Lipoprotein-releasing system ATP-binding protein LolD [K09810; EC 7.6.2.-]
- lolD_1 (MSR1_11560): Lipoprotein-releasing system ATP-binding protein LolD [K09810; EC 7.6.2.-]
- MSR1_29140: Heme exporter protein D (CcmD) [K02196]
- ccmC (MSR1_29130): Heme exporter protein C [K02195]
- ccmB (MSR1_29080): Heme exporter protein B [K02194]
- ccmA (MSR1_29070): Cytochrome c biogenesis ATP-binding export protein CcmA [K02193; EC 7.6.2.5]
- lptF (MSR1_24270): Lipopolysaccharide export system permease protein LptF [K07091]
- lptG (MSR1_24670): Lipopolysaccharide export system permease protein LptG [K11720]
- lptB_7 (MSR1_38620): Lipopolysaccharide export system ATP-binding protein LptB [K06861; EC 7.5.2.5]
- MSR1_25180: cell division ABC transporter subunit FtsX [K09811]
- ftsE (MSR1_25170): Cell division ATP-binding protein FtsE [K09812]
- msbA (MSR1_01360): Lipid A export ATP-binding/permease protein MsbA [K11085; EC 7.5.2.6]
- apxIB_1 (MSR1_03540): Toxin RTX-I translocation ATP-binding protein [K11004]
- MSR1_32920: Putative multidrug export ATP-binding/permease protein [K24821]
- hlyB_3 (MSR1_22790): Alpha-hemolysin translocation ATP-binding protein HlyB [K12541]
- apxIB_2 (MSR1_10720): Toxin RTX-I translocation ATP-binding protein [K12541]
- apxIB_3 (MSR1_10730): Toxin RTX-I translocation ATP-binding protein [K12541]
- apxIB_4 (MSR1_22780): Toxin RTX-I translocation ATP-binding protein [K12541]
- hlyB_4 (MSR1_36410): Alpha-hemolysin translocation ATP-binding protein HlyB [K12541]
- hlyB_2 (MSR1_14390): Alpha-hemolysin translocation ATP-binding protein HlyB [K12541]
- hlyB_1 (MSR1_05910): Alpha-hemolysin translocation ATP-binding protein HlyB [K12541]
- yddA (MSR1_18190): Inner membrane ABC transporter ATP-binding protein YddA [K02471]

The pathway described above: ABC transporters - Magnetospirillum gryphiswaldense MSR-1
KEGG pathway mgry02010
Class: Environmental Information Processing > Membrane transport

The ATP-binding cassette (ABC) transporters form one of the largest known protein families, and are widespread in bacteria, archaea, and eukaryotes. They couple ATP hydrolysis to active transport of a wide variety of substrates such as ions, sugars, lipids, sterols, peptides, proteins, and drugs. The structure of a prokaryotic ABC transporter usually consists of three components; typically two integral membrane proteins each having six transmembrane segments, two peripheral proteins that bind and hydrolyze ATP, and a periplasmic (or lipoprotein) substrate-binding protein. Many of the genes for the three components form operons as in fact observed in many bacterial and archaeal genomes. On the other hand, in a typical eukaryotic ABC transporter, the membrane spanning protein and the ATP-binding protein are fused, forming a multi-domain protein with the membrane-spanning domain (MSD) and the nucleotide-binding domain (NBD).
